Nitrate reduction (assimilation) in Agromyces bracchium

Class: Nitrogen metabolism. Proteins placed by automatic annotation (unreviewed entries).

Member: assimilatory sulfite reductase (ferredoxin) (EC 1.8.7.1). Genes: nirB (GJ743_12590, A0A6I3M7I0)
  hydrogen sulfide + 6 oxidized [2Fe-2S]-[ferredoxin] + 3 H2O = sulfite + 6 reduced [2Fe-2S]-[ferredoxin] + 7 H(+) [RHEA:23132]
